RNA processing > RNA homeostasis > mRNA stress granule formation > regulatory protein (AN)
Chenopodium quinoa, MapMan bin assignment (MapMan store resource 546)

Identifier: 16.4.9.7
Parent bin: RNA processing > RNA homeostasis > mRNA stress granule formation

Genes assigned to this bin (2):
- aur62004405-ra
- aur62022611-ra
